EMBL GEMs Mitsuaria chitosanitabida NBRC 102408: Fatty Acid Degradation
Organism: Mitsuaria chitosanitabida NBRC 102408
3 reactions and 3 genes.
The model file names no subsystems; reactions are grouped by the subsystem or pathway that their identifiers have in BiGG, VMH, KEGG or MetaCyc, so a group may be only a fragment of its pathway.

1. Acyl-CoA dehydrogenase (butanoyl-CoA), EC 1.3.99.2
   Crotonoyl-CoA + H+ + NADH → Butanoyl-CoA + NAD+  (cytosol)
   Genes: WP_067063898.1

2. Acyl-CoA dehydrogenase (hexanoyl-CoA), EC 1.3.1.44
   H+ + Trans-Hex-2-enoyl-CoA + NADH → Hexanoyl-CoA (n-C6:0CoA) + NAD+  (cytosol)
   Genes: WP_067063898.1

3. Fatty acid  CoA ligase  tetradecanoate
   ATP + CoA + Tetradecanoate (n-C14:0) → AMP + Diphosphate + Tetradecanoyl-CoA (n-C14:0CoA)  (cytosol)
   Genes: WP_067061215.1 or WP_067063332.1